Polyketide sugar unit biosynthesis - Bacillus toyonensis
KEGG pathway bty00523
Organism: Bacillus toyonensis (Prokaryotes > Bacteria > Bacilli > Bacillus)
Derived from the reference map by orthology, which does not show that the pathway is active here.
Class: Metabolism > Metabolism of terpenoids and polyketides

dTDP-L-Rha biosynthesis, Glc-1P => dTDP-L-Rha (module M00793, complete in this genome)
1) D-Glucose 1-phosphate => dTDP-glucose. dTTP + D-Glucose 1-phosphate <=> Diphosphate + dTDP-glucose (R02328, EC 2.7.7.24). Catalysed by glucose-1-phosphate thymidylyltransferase: Btoyo_3852.
2) dTDP-glucose => dTDP-4-oxo-6-deoxy-D-glucose. dTDP-glucose <=> dTDP-4-oxo-6-deoxy-D-glucose + H2O (R06513, EC 4.2.1.46). Catalysed by dTDP-glucose 4,6-dehydratase: Btoyo_3854.
3) dTDP-4-oxo-6-deoxy-D-glucose <=> dTDP-4-dehydro-beta-L-rhamnose (R06514, EC 5.1.3.13). Catalysed by dTDP-4-dehydrorhamnose 3,5-epimerase: Btoyo_3853.
4) dTDP-4-dehydro-beta-L-rhamnose => dTDP-L-rhamnose. dTDP-L-rhamnose + NADP+ <=> dTDP-4-dehydro-beta-L-rhamnose + NADPH + H+ (R02777, EC 1.1.1.133). Catalysed by dTDP-4-dehydrorhamnose reductase: Btoyo_3855.

Modules complete in this genome
  dTDP-L-Rha biosynthesis, Glc-1P => dTDP-L-Rha (M00793)
